L-serine biosynthesis in Lactococcus hircilactis

Class: Amino-acid biosynthesis. Proteins placed by automatic annotation (unreviewed entries).

Sub-pathway: L-serine from 3-phospho-D-glycerate
Step 1 of 3: phosphoglycerate dehydrogenase (EC 1.1.1.95); 2-oxoglutarate reductase (EC 1.1.1.399). Genes: GHI93_08035 (A0A7X1Z8V1)
  (2R)-3-phosphoglycerate + NAD(+) = 3-phosphooxypyruvate + NADH + H(+) [RHEA:12641]
  (R)-2-hydroxyglutarate + NAD(+) = 2-oxoglutarate + NADH + H(+) [RHEA:49612]
Step 2 of 3: phosphoserine transaminase (EC 2.6.1.52). Genes: serC (GHI93_08045, A0A7X1Z8M9)
  O-phospho-L-serine + 2-oxoglutarate = 3-phosphooxypyruvate + L-glutamate [RHEA:14329]
  4-(phosphooxy)-L-threonine + 2-oxoglutarate = (R)-3-hydroxy-2-oxo-4-phosphooxybutanoate + L-glutamate [RHEA:16573]
Step 3 of 3: phosphoserine phosphatase (EC 3.1.3.3). Genes: serB (GHI93_08025, A0A7X1ZAQ6)
  O-phospho-L-serine + H2O = L-serine + phosphate [RHEA:21208]
  O-phospho-D-serine + H2O = D-serine + phosphate [RHEA:24873]
